Pathway: O-Antigen nucleotide sugar biosynthesis - Aeromonas oralensis
KEGG pathway aoj00541
Organism: Aeromonas oralensis (Prokaryotes > Bacteria > other Gammaproteobacteria > Aeromonas)
Derived from the reference map by orthology, which does not show that the pathway is active here.
Only part of this genome's gene assignments is listed here.
Class: Metabolism > Glycan biosynthesis and metabolism

[ADP-LDmanHep biosynthesis, sedoheptulose-7P => ADP-LDmanHep (module M00064, complete in this genome)]
Step 1: Sedoheptulose 7-phosphate <=> D-glycero-beta-D-manno-Heptose 7-phosphate (R05645, EC 5.3.1.28). Catalysed by D-sedoheptulose 7-phosphate isomerase: lpcA (ACPDZI_14540).
Step 2: D-glycero-beta-D-manno-Heptose 7-phosphate => D-glycero-beta-D-manno-Heptose 1,7-bisphosphate. ATP + D-glycero-beta-D-manno-Heptose 7-phosphate <=> ADP + D-glycero-beta-D-manno-Heptose 1,7-bisphosphate (R05646, EC 2.7.1.167). Catalysed by D-beta-D-heptose 7-phosphate kinase / D-beta-D-heptose 1-phosphate adenosyltransferase: hldE (ACPDZI_19440).
Step 3: D-glycero-beta-D-manno-Heptose 1,7-bisphosphate => D-glycero-beta-D-manno-Heptose 1-phosphate. D-glycero-beta-D-manno-Heptose 1,7-bisphosphate + H2O <=> D-glycero-beta-D-manno-Heptose 1-phosphate + Orthophosphate (R05647, EC 3.1.3.82). Catalysed by D-glycero-D-manno-heptose 1,7-bisphosphate phosphatase: gmhB (ACPDZI_20940).
Step 4: D-glycero-beta-D-manno-Heptose 1-phosphate => ADP-D-glycero-beta-D-manno-heptose. ATP + D-glycero-beta-D-manno-Heptose 1-phosphate <=> Diphosphate + ADP-D-glycero-beta-D-manno-heptose (R05644, EC 2.7.7.70). Catalysed by D-beta-D-heptose 7-phosphate kinase / D-beta-D-heptose 1-phosphate adenosyltransferase: hldE.
Step 5: ADP-D-glycero-beta-D-manno-heptose <=> ADP-L-glycero-beta-D-manno-heptose (R05176, EC 5.1.3.20). Catalysed by ADP-L-glycero-D-manno-heptose 6-epimerase: rfaD (ACPDZI_22140).

[CMP-KDO biosynthesis, ribulose-5P => CMP-KDO (module M00063, complete in this genome)]
Step 1: D-Ribulose 5-phosphate <=> D-Arabinose 5-phosphate. Reaction R01530.
Step 2: D-Arabinose 5-phosphate => 3-Deoxy-D-manno-octulosonate 8-phosphate. 3-Deoxy-D-manno-octulosonate 8-phosphate + Orthophosphate <=> Phosphoenolpyruvate + D-Arabinose 5-phosphate + H2O (R03254, EC 2.5.1.55). Catalysed by 2-dehydro-3-deoxyphosphooctonate aldolase (KDO 8-P synthase): kdsA (ACPDZI_16135).
Step 3: 3-Deoxy-D-manno-octulosonate 8-phosphate => 3-Deoxy-D-manno-octulosonate. 3-Deoxy-D-manno-octulosonate 8-phosphate + H2O <=> 3-Deoxy-D-manno-octulosonate + Orthophosphate (R03350, EC 3.1.3.45). Catalysed by 3-deoxy-D-manno-octulosonate 8-phosphate phosphatase (KDO 8-P phosphatase): kdsC (ACPDZI_20475).
Step 4: 3-Deoxy-D-manno-octulosonate => CMP-3-deoxy-D-manno-octulosonate. CTP + 3-Deoxy-D-manno-octulosonate <=> Diphosphate + CMP-3-deoxy-D-manno-octulosonate (R03351, EC 2.7.7.38). Catalysed by 3-deoxy-manno-octulosonate cytidylyltransferase (CMP-KDO synthetase): kdsB (ACPDZI_14355).

[dTDP-L-Rha biosynthesis, Glc-1P => dTDP-L-Rha (module M00793, complete in this genome)]
Step 1: D-Glucose 1-phosphate => dTDP-glucose. Reaction R02328.
Step 2: dTDP-glucose => dTDP-4-oxo-6-deoxy-D-glucose. dTDP-glucose <=> dTDP-4-oxo-6-deoxy-D-glucose + H2O (R06513, EC 4.2.1.46). Catalysed by dTDP-glucose 4,6-dehydratase: rfbB (ACPDZI_14860).
Step 3: dTDP-4-oxo-6-deoxy-D-glucose <=> dTDP-4-dehydro-beta-L-rhamnose (R06514, EC 5.1.3.13). Catalysed by dTDP-4-dehydrorhamnose 3,5-epimerase: rfbC (ACPDZI_14850).
Step 4: dTDP-4-dehydro-beta-L-rhamnose => dTDP-L-rhamnose. dTDP-L-rhamnose + NADP+ <=> dTDP-4-dehydro-beta-L-rhamnose + NADPH + H+ (R02777, EC 1.1.1.133). Catalysed by dTDP-4-dehydrorhamnose reductase: rfbD (ACPDZI_14785).

[GDP-DDmanHep biosynthesis, sedoheptulose-7P => GDP-DDmanHep (module M01028, partly present)]
Step 1: Sedoheptulose 7-phosphate <=> D-glycero-alpha-D-manno-Heptose 7-phosphate (R09769, EC 5.3.1.28). Catalysed by D-sedoheptulose 7-phosphate isomerase: lpcA.
Step 2: D-glycero-alpha-D-manno-Heptose 7-phosphate => D-glycero-alpha-D-manno-Heptose 1,7-bisphosphate. Reaction R09770.
Step 3: D-glycero-alpha-D-manno-Heptose 1,7-bisphosphate => D-glycero-alpha-D-manno-Heptose 1-phosphate. D-glycero-alpha-D-manno-Heptose 1,7-bisphosphate + H2O <=> D-glycero-alpha-D-manno-Heptose 1-phosphate + Orthophosphate (R09771, EC 3.1.3.83). Catalysed by D-glycero-D-manno-heptose 1,7-bisphosphate phosphatase: gmhB.
Step 4: D-glycero-alpha-D-manno-Heptose 1-phosphate => GDP-D-glycero-alpha-D-manno-heptose. Reaction R09772.

[Further reactions]
UDP-N-acetyl-alpha-D-glucosamine => UDP-2-acetamido-2,6-dideoxy-beta-L-arabino-hexos-4-ulose. UDP-N-acetyl-alpha-D-glucosamine <=> UDP-2-acetamido-2,6-dideoxy-beta-L-arabino-hexos-4-ulose + H2O (R09697, EC 4.2.1.115). Catalysed by UDP-N-acetylglucosamine 4,6-dehydratase: pseB (ACPDZI_21660).
UDP-L-Ara4O => UDP-L-Ara4N. UDP-L-Ara4O + L-Glutamate <=> UDP-L-Ara4N + 2-Oxoglutarate (R07659, EC 2.6.1.87). Catalysed by UDP-4-amino-4-deoxy-L-arabinose-oxoglutarate aminotransferase: arnB (ACPDZI_04800).
UDP-L-Ara4FN => Undecaprenyl phosphate alpha-L-Ara4FN. UDP-L-Ara4FN + di-trans,poly-cis-Undecaprenyl phosphate <=> Undecaprenyl phosphate alpha-L-Ara4FN + UDP (R07661, EC 2.4.2.53). Catalysed by undecaprenyl-phosphate 4-deoxy-4-formamido-L-arabinose transferase: arnC (ACPDZI_04795).
N-Acetyl-alpha-D-glucosamine 1-phosphate => UDP-N-acetyl-alpha-D-glucosamine. UTP + N-Acetyl-alpha-D-glucosamine 1-phosphate <=> Diphosphate + UDP-N-acetyl-alpha-D-glucosamine (R00416, EC 2.7.7.23). Catalysed by bifunctional UDP-N-acetylglucosamine pyrophosphorylase / glucosamine-1-phosphate N-acetyltransferase: glmU (ACPDZI_22745).

[Modules complete in this genome]
CMP-KDO biosynthesis, ribulose-5P => CMP-KDO (M00063)
ADP-LDmanHep biosynthesis, sedoheptulose-7P => ADP-LDmanHep (M00064)
dTDP-L-Rha biosynthesis, Glc-1P => dTDP-L-Rha (M00793)
